Coenzyme metabolism > biotin biosynthesis
Oryza brachyantha, MapMan bin assignment (PLAZA 5.0)

Identifier: 7.6
Parent bin: Coenzyme metabolism
Child terms with annotated genes: Coenzyme metabolism > biotin biosynthesis > 7-keto-8-aminopelargonic acid (KAPA) synthase (2); Coenzyme metabolism > biotin biosynthesis > bifunctional diaminopelargonic acid (DAPA) aminotransferase and dethiobiotin synthetase (1); Coenzyme metabolism > biotin biosynthesis > biotin synthase (1); Coenzyme metabolism > biotin biosynthesis > biotin:protein ligase (1)

Coenzyme metabolism > biotin biosynthesis > 7-keto-8-aminopelargonic acid (KAPA) synthase (2):
OB01G38990 LOC102711187

Coenzyme metabolism > biotin biosynthesis > bifunctional diaminopelargonic acid (DAPA) aminotransferase and dethiobiotin synthetase (1):
- OB08G17220

Coenzyme metabolism > biotin biosynthesis > biotin synthase (1):
LOC102707423

Coenzyme metabolism > biotin biosynthesis > biotin:protein ligase (1):
OB02G14340
